One subsystem of EMBL GEMs Saccharopolyspora erythraea NRRL 2338, a genome-scale metabolic model of Saccharopolyspora erythraea NRRL 2338: 3 reactions and 2 genes.
The model file names no subsystems; reactions are grouped by the subsystem or pathway that their identifiers have in BiGG, VMH, KEGG or MetaCyc, so a group may be only a fragment of its pathway.

1. Ribitol transport in via proton symporter
   H+ [extracellular space] + Ribitol [extracellular space] => H+ [cytosol] + Ribitol [cytosol]
   Genes: SACE_RS25190

2. Ribitol dehydrogenase, EC 1.1.1.56
   Nicotinamide adenine dinucleotide + Ribitol <=> H+ + Nicotinamide adenine dinucleotide - reduced + D-Ribulose  (cytosol)
   Genes: SACE_RS05755

3. RBK Dr, EC 2.7.1.16, 2.7.1.47
   ATP + D-Ribulose => ADP + H+ + D-Ribulose 5-phosphate  (cytosol)

Subsystem: Pentose and glucuronate interconversions